A KEGG organism pathway
Organism: Providencia lanzhouensis (Prokaryotes > Bacteria > Enterobacteria > Providencia)
Projected from a reference pathway through KEGG orthologs, so not all of it need apply to this organism.

Genes
- mutS (ACIH2S_15120): (GenBank) DNA mismatch repair protein MutS [K03555]
- mutL (ACIH2S_18075): (GenBank) DNA mismatch repair endonuclease MutL [K03572]
- mutH (ACIH2S_14175): (GenBank) DNA mismatch repair endonuclease MutH [K03573]
- uvrD (ACIH2S_18225): (GenBank) DNA helicase II [K03657; EC 5.6.2.4]
- sbcB (ACIH2S_11485): (GenBank) exodeoxyribonuclease I [K01141; EC 3.1.11.1]
- xseA (ACIH2S_10550): (GenBank) exodeoxyribonuclease VII large subunit [K03601; EC 3.1.11.6]
- xseB (ACIH2S_03900): (GenBank) exodeoxyribonuclease VII small subunit [K03602; EC 3.1.11.6]
- recJ (ACIH2S_13815): (GenBank) single-stranded-DNA-specific exonuclease RecJ [K07462; EC 3.1.-.-]
- ACIH2S_02575: single-stranded DNA-binding protein [K03111]
- ACIH2S_03255: single-stranded DNA-binding protein [K03111]
- ACIH2S_07195: single-stranded DNA-binding protein [K03111]
- dnaE (ACIH2S_15340): (GenBank) DNA polymerase III subunit alpha [K02337; EC 2.7.7.7]
- dnaN (ACIH2S_00010): (GenBank) DNA polymerase III subunit beta [K02338; EC 2.7.7.7]
- dnaX (ACIH2S_14710): (GenBank) DNA polymerase III subunit gamma/tau [K02343; EC 2.7.7.7]
- holA (ACIH2S_05040): (GenBank) DNA polymerase III subunit delta [K02340; EC 2.7.7.7]
- holB (ACIH2S_11385): (GenBank) DNA polymerase III subunit delta' [K02341; EC 2.7.7.7]
- dnaQ (ACIH2S_04080): (GenBank) DNA polymerase III subunit epsilon [K02342; EC 2.7.7.7]
- ACIH2S_07525: DNA polymerase III subunit theta [K02345; EC 2.7.7.7]
- ACIH2S_10455: DNA polymerase III subunit theta [K02345; EC 2.7.7.7]
- ACIH2S_17570: DNA polymerase III subunit chi [K02339; EC 2.7.7.7]
- ACIH2S_02885: DNA polymerase III subunit psi [K02344; EC 2.7.7.7]
- ligB (ACIH2S_01425): (GenBank) NAD-dependent DNA ligase LigB [K01972; EC 6.5.1.2]
- ligA (ACIH2S_12575): (GenBank) NAD-dependent DNA ligase LigA [K01972; EC 6.5.1.2]
- dam (ACIH2S_00420): (GenBank) adenine-specific DNA-methyltransferase [K06223; EC 2.1.1.72]
- ACIH2S_06010: DNA adenine methylase [K06223; EC 2.1.1.72]
- ACIH2S_10320: DNA adenine methylase [K06223; EC 2.1.1.72]

Name of this pathway: Mismatch repair - Providencia lanzhouensis
KEGG pathway plaz03430
Class: Genetic Information Processing > Replication and repair

DNA mismatch repair (MMR) is a highly conserved biological pathway that plays a key role in maintaining genomic stability. MMR corrects DNA mismatches generated during DNA replication, thereby preventing mutations from becoming permanent in dividing cells. MMR also suppresses homologous recombination and was recently shown to play a role in DNA damage signaling. Defects in MMR are associated with genome-wide instability, predisposition to certain types of cancer including HNPCC, resistance to certain chemotherapeutic agents, and abnormalities in meiosis and sterility in mammalian systems. The Escherichia coli MMR pathway has been extensively studied and is well characterized. In E. coli, the mismatch-activated MutS-MutL-ATP complex licenses MutH to incise the nearest unmethylated GATC sequence. UvrD and an exonuclease generate a gap. This gap is filled by pol III and DNA ligase. The GATC sites are then methylated by Dam. Several human MMR proteins have been identified based on their homology to E. coli MMR proteins. These include human homologs of MutS and MutL. Although E. coli MutS and MutL proteins are homodimers, human MutS and MutL homologs are heterodimers. The role of hemimethylated dGATC sites as a signal for strand discrimination is not conserved from E. coli to human. Human MMR is presumed to be nick-directed in vivo, and is thought to discriminate daughter and template strands using a strand-specific nick.
